Organism: Spiribacter vilamensis. Proteins placed by automatic annotation (unreviewed entries).

Sub-pathway: L-valine from pyruvate
Step 1 of 4: acetolactate synthase (EC 2.2.1.6). Genes: EV698_0247 (A0A4Q8CYF6), EV698_1258 (A0A4Q8D123)
  2 pyruvate + H(+) = (2S)-2-acetolactate + CO2 [RHEA:25249]
Step 2 of 4: ketol-acid reductoisomerase (NADP(+)) (EC 1.1.1.86); ketol-acid reductoisomerase [NAD(P)(+)] (EC 1.1.1.383). Genes: ilvC (EV698_1257, A0A4Q8D0U0)
  (2R)-2,3-dihydroxy-3-methylbutanoate + NADP(+) = (2S)-2-acetolactate + NADPH + H(+) [RHEA:22068]
  (2R,3R)-2,3-dihydroxy-3-methylpentanoate + NADP(+) = (S)-2-ethyl-2-hydroxy-3-oxobutanoate + NADPH + H(+) [RHEA:13493]
Step 3 of 4: dihydroxy-acid dehydratase (EC 4.2.1.9). Genes: ilvD (EV698_1511, A0A4Q8D1S7)
  (2R)-2,3-dihydroxy-3-methylbutanoate = 3-methyl-2-oxobutanoate + H2O [RHEA:24809]
  (2R,3R)-2,3-dihydroxy-3-methylpentanoate = (S)-3-methyl-2-oxopentanoate + H2O [RHEA:27694]
Step 4 of 4: branched-chain-amino-acid transaminase (EC 2.6.1.42). Genes: ilvE (EV698_1704, A0A4Q8D258)
  L-leucine + 2-oxoglutarate = 4-methyl-2-oxopentanoate + L-glutamate [RHEA:18321]
  L-valine + 2-oxoglutarate = 3-methyl-2-oxobutanoate + L-glutamate [RHEA:24813]
  L-isoleucine + 2-oxoglutarate = (S)-3-methyl-2-oxopentanoate + L-glutamate [RHEA:24801]

Pathway: L-valine biosynthesis (amino-acid biosynthesis) in Spiribacter vilamensis.
